A KEGG organism pathway
Organism: Pedobacter steynii (Prokaryotes > Bacteria > Bacteroidota > Pedobacter)
The steps and any description are KEGG's general ones. This genome's genes are matched to them by orthology.

Reactions:
  5-Fluoromuconolactone => 2-Maleylacetate. 5-Fluoromuconolactone + H2O <=> 2-Maleylacetate + Hydrofluoric acid (R08120, EC 3.1.1.45). Catalysed by carboxymethylenebutenolidase: BFS30_23595.
  4-Fluoromuconolactone => 2-Maleylacetate. 4-Fluoromuconolactone + H2O <=> 2-Maleylacetate + Hydrofluoric acid (R08121, EC 3.1.1.45). Catalysed by carboxymethylenebutenolidase: BFS30_23595.

Compounds on the reference map, across all species:
Catechol; 2-Maleylacetate; 2-Chlorobenzoate; 2-Fluorobenzoate; 3-Fluorobenzoate; 4-Chlorobenzoate; 4-Fluorobenzoate; 4-Fluorobenzoyl-CoA; 4-Hydroxybenzoyl-CoA; 3,5-Dibromo-4-hydroxybenzoate; Bromoxynil; 4-Chlorobenzoyl-CoA; 2,4-Dichlorobenzoate; 2,4-Dichlorobenzoyl-CoA; Fluorobenzene; 3,5-Dibromo-4-hydroxybenzamide; 2,6-Dibromophenol; 2,6-Dibromohydroquinone; 2-Bromomaleylacetate; 3-Fluorocatechol; 4-Fluorocatechol; 3-Fluoro-cis,cis-muconate; 2-Fluoro-cis,cis-muconate; 4-Fluoromuconolactone; 5-Fluoromuconolactone; 3-Fluorocyclohexadiene-cis,cis-1,2-diol-1-carboxylate; 5-Fluorocyclohexadiene-cis,cis-1,2-diol-1-carboxylate; 4-Fluorocyclohexadiene-cis,cis-1,2-diol-1-carboxylate; 6-Fluorocyclohexadiene-cis,cis-1,2-diol-1-carboxylate; 2-Fluorocyclohexadiene-cis,cis-1,2-diol-1-carboxylate; 4-Fluorocyclohexadiene-cis,cis-1,2-diol; 1-Fluorocyclohexadiene-cis,cis-1,2-diol

This pathway is Fluorobenzoate degradation - Pedobacter steynii.
KEGG pathway psty00364
Class: Metabolism > Xenobiotics biodegradation and metabolism

Related pathways:
  Benzoate degradation
